L-phenylalanine biosynthesis in Mycolicibacterium fluoranthenivorans

Class: Amino-acid biosynthesis. Proteins placed by automatic annotation (unreviewed entries).

Sub-pathway: phenylpyruvate from prephenate
Step 1 of 1: prephenate dehydratase (EC 4.2.1.51). Genes: pheA (FHU31_000020, A0A7X5TUJ4)
  prephenate + H(+) = 3-phenylpyruvate + CO2 + H2O [RHEA:21648]
